Organism: Vigna angularis
Source: PlantRegMap
Method: promoter motif matches that lie in conserved elements or pass the FunTFBS conservation filter

Targets with a functional binding site (FunTFBS) (77):
Vang11g11310 Vang06g12080 Vang09g02620 Vang06g12780 Vang0066ss00290 Vang01g18780 Vang11g04320 Vang0304s00150 Vang0182s00660 Vang05g10600 Vang0069ss00350 Vang11g02920 Vang07g02420 Vang0021ss01700 Vang0039ss01800 Vang0869s00020 Vang0002ss00660 Vang07g05580 Vang03g05670 Vang0295s00130 Vang0022ss04480 Vang0483s00010 Vang0145s00760 Vang01g07580 Vang08g02060
Vang03g09900 Vang10g03200 Vang0039ss01290 Vang02g08810 Vang08g00030 Vang11g05920 Vang0021ss02510 Vang03g05210 Vang0010ss02240 Vang04g07870 Vang02g08100 Vang02g08630 Vang02g07100 Vang01g04960 Vang11g11430 Vang0228s00300 Vang04g08690 Vang05g00110 Vang04g14480 Vang0145s00620 Vang03g13350 Vang0022ss03390 Vang03g00550 Vang0010ss02300 Vang0291s00190
Vang11g16400 Vang0017s01020 Vang06g04710 Vang0041ss00660 Vang0863s00010 Vang01g01890 Vang0029ss00800 Vang05g05570 Vang03g09480 Vang01g03730 Vang03g06010 Vang05g08150 Vang0229s00050 Vang01g07110 Vang0868s00050 Vang09g04050 Vang05g04190 Vang02g01840 Vang03g17830 Vang02g01020 Vang04g00580 Vang08g00590 Vang04g01000 Vang02g07900 Vang09g03140
Vang01g06730 Vang0010ss00760

Targets with a motif in a conserved element (208):
Vang0002ss00040, Vang0004ss00090, Vang0005s01940, Vang0010ss00010, Vang0010ss00310, Vang0010ss01690, Vang0010ss01700, Vang0010ss02220, Vang0011ss00020, Vang0011ss00080, Vang0013ss00130, Vang0016ss00410, Vang0022ss00140, Vang0022ss00750, Vang0022ss03130, Vang0022ss03680, Vang0022ss03820, Vang0027ss00210, Vang0027ss00780, Vang0029ss00050, Vang0029ss00060, Vang0033ss01240, Vang0033ss01720, Vang0038s00670, Vang0039ss00440,
Vang0039ss00780, Vang0051s00280, Vang0051s00530, Vang0057s00280, Vang0057s00570, Vang0057ss00910, Vang0057ss02230, Vang0063ss00540, Vang0063ss00560, Vang0065s00360, Vang0066ss00180, Vang0069ss00010, Vang0069ss00370, Vang0069ss00560, Vang0071ss00990, Vang0076s00050, Vang0084s00100, Vang0084s00360, Vang0084s00440, Vang0087s00250, Vang0109s00170, Vang0121s00660, Vang0121s00710, Vang0126s00090, Vang0126s00150,
Vang0134s00110, Vang0159s00550, Vang0172s00520, Vang0174s00320, Vang0174s00370, Vang0190s00250, Vang01g00140, Vang01g01100, Vang01g01340, Vang01g01380, Vang01g02660, Vang01g03530, Vang01g04680, Vang01g04980, Vang01g05260, Vang01g05620, Vang01g06770, Vang01g08370, Vang01g08620, Vang01g09500, Vang01g10660, Vang01g11820, Vang01g12990, Vang01g14580, Vang01g15440,
Vang01g16890, Vang0206s00330, Vang0238s00240, Vang0255s00010, Vang02g00880, Vang02g01520, Vang02g04040, Vang02g05040, Vang02g07210, Vang02g10960, Vang02g11430, Vang02g12780, Vang02g12790, Vang0304s00220, Vang0308s00020, Vang0308s00110, Vang0370s00210, Vang03g00240, Vang03g01410, Vang03g01800, Vang03g01820, Vang03g03840, Vang03g05310, Vang03g06400, Vang03g07360,
Vang03g07650, Vang03g12430, Vang03g12960, Vang03g14370, Vang03g17550, Vang0449s00030, Vang0452s00100, Vang0454s00040, Vang04g00350, Vang04g00920, Vang04g01230, Vang04g01330, Vang04g02110, Vang04g05770, Vang04g08480, Vang04g08800, Vang04g09560, Vang04g10470, Vang04g12840, Vang04g17060, Vang0537s00070, Vang0538s00050, Vang0562s00070, Vang05g00580, Vang05g03120,
Vang05g03220, Vang0665s00010, Vang0678s00040, Vang0692s00060, Vang06g02750, Vang06g05350, Vang06g10270, Vang06g10750, Vang06g13420, Vang06g14470, Vang06g14610, Vang06g14640, Vang06g14800, Vang06g15020, Vang06g16210, Vang06g16260, Vang06g17280, Vang06g18070, Vang06g20680, Vang06g21420, Vang06g25810, Vang0733s00020, Vang0771s00010, Vang07g00030, Vang07g00380,
Vang07g01350, Vang07g02690, Vang07g04070, Vang07g04220, Vang07g04540, Vang07g05620, Vang07g06810, Vang07g07880, Vang0897s00070, Vang08g00350, Vang08g03200, Vang08g03490, Vang08g04770, Vang08g05840, Vang0907s00020, Vang09g00110, Vang09g00350, Vang09g00760, Vang09g02090, Vang09g02420, Vang09g02440, Vang09g02470, Vang09g03170, Vang09g03950, Vang09g05350,
Vang09g06230, Vang09g07130, Vang10g01860, Vang10g03370, Vang10g03400, Vang10g05080, Vang10g05330, Vang10g07130, Vang11g01600, Vang11g02030, Vang11g06600, Vang11g07660, Vang11g08310, Vang11g09010, Vang11g09630, Vang11g10070, Vang11g10120, Vang11g10410, Vang11g11230, Vang11g12080, Vang11g12120, Vang11g12430, Vang11g12460, Vang11g13440, Vang11g13540,
Vang11g14020, Vang11g14640, Vang11g14680, Vang11g15830, Vang11g16070, Vang11g17800, Vang11g18860, Vang1384s00010

Regulon: Vang04g16830 targets
